EMBL GEMs Streptomyces violens NRRL ISP 5597: Citric Acid Cycle
Organism: Streptomyces violens NRRL ISP 5597
12 reactions and 22 genes.
The model file names no subsystems; reactions are grouped by the subsystem or pathway that their identifiers have in BiGG, VMH, KEGG or MetaCyc, so a group may be only a fragment of its pathway.

reaction | equation | compartment | EC | gene rule | PMID
Oxoglutarate dehydrogenase (dihydrolipoamide S-succinyltransferase) | CoA + S Succinyldihydrolipoamide → Succinyl-CoA + Dihydrolipoamide | cytosol | 2.3.1.61 | WP_030256796.1 | -
Succinyl-CoA synthetase (ADP-forming) | ATP + CoA + Succinate ⇌ ADP + Phosphate + Succinyl-CoA | cytosol | 6.2.1.5 | WP_030254199.1 and WP_030254201.1 | -
Fumarate reductase | Fumarate + Menaquinol 8 → Menaquinone 8 + Succinate | cytosol | - | (WP_030254126.1 and WP_030254128.1 and WP_030254130.1 and WP_030254132.1) or (WP_030254126.1 and WP_030254128.1 and WP_030254130.1 and WP_030263984.1) or (WP_030254126.1 and WP_030254128.1 and WP_030254130.1 and WP_030263988.1) | -
Fumarate reductase | 2-Demethylmenaquinol 8 + Fumarate → 2-Demethylmenaquinone 8 + Succinate | cytosol | 1.3.99.1 | (WP_030254126.1 and WP_030254128.1 and WP_030254130.1 and WP_030254132.1) or (WP_030254126.1 and WP_030254128.1 and WP_030254130.1 and WP_030263984.1) or (WP_030254126.1 and WP_030254128.1 and WP_030254130.1 and WP_030263988.1) | -
Fumarase | Fumarate + H2O ⇌ L-Malate | cytosol | 4.2.1.2 | WP_030265329.1 or WP_051831711.1 | -
Malate dehydrogenase | L-Malate + NAD+ ⇌ H+ + NADH + Oxaloacetate | cytosol | 1.1.1.37 | WP_030254182.1 or WP_030267603.1 or WP_051831739.1 | -
Citrate synthase | Acetyl-CoA + H2O + Oxaloacetate → Citrate + CoA + H+ | cytosol | 2.3.3.3 | WP_030249960.1 or WP_030254390.1 | -
Aconitase | Citrate ⇌ Isocitrate | cytosol | 4.2.1.3 | WP_030261161.1 | -
Isocitrate dehydrogenase (NADP) | Isocitrate + NADP+ ⇌ 2-Oxoglutarate + CO2 + NADPH | cytosol | 1.1.1.42 | WP_030251644.1 or WP_037958620.1 | -
2 oxoglutarate decarboxylase | 2-Oxoglutarate + H+ → CO2 + Succinic semialdehyde | cytosol | 4.1.1.71 | WP_030258804.1 | -
Citrate lyase | Citrate → Acetate + Oxaloacetate | cytosol | 4.1.3.6 | WP_051831495.1 | -
Succinate dehydrogenase | FADH2 + Fumarate → FAD + Succinate | cytosol | 1.3.5.1 | WP_030261387.1 or (WP_030254126.1 and WP_030254128.1 and WP_030254130.1 and WP_030254132.1) or (WP_030254126.1 and WP_030254128.1 and WP_030254130.1 and WP_030263984.1) or (WP_030254126.1 and WP_030254128.1 and WP_030254130.1 and WP_030263988.1) | -